MapMan bin: RNA processing > pre-mRNA splicing > U2-type-intron-specific major spliceosome > U2 small nuclear ribonucleoprotein particle (snRNP) > pre-mRNA splicing factor (PHF5)
Species: Carpinus fangiana
Database: MapMan bin assignment (PLAZA 5.0)
Identifier: 16.2.1.2.5
Parent bin: RNA processing > pre-mRNA splicing > U2-type-intron-specific major spliceosome > U2 small nuclear ribonucleoprotein particle (snRNP)

Genes assigned to this bin (1):
- Cfa011717
